Glycolysis / Gluconeogenesis - Marinobacter shengliensis
KEGG pathway mshe00010
Organism: Marinobacter shengliensis (Prokaryotes > Bacteria > other Gammaproteobacteria > Marinobacter)
Projected from a reference pathway through KEGG orthologs, so not all of it need apply to this organism.
Class: Metabolism > Carbohydrate metabolism

Glycolysis (Embden-Meyerhof pathway), glucose => pyruvate (module M00001, complete in this genome):
(1) alpha-D-Glucose => alpha-D-Glucose 6-phosphate. ATP + alpha-D-Glucose <=> ADP + alpha-D-Glucose 6-phosphate (R01786, EC 2.7.1.2). Catalysed by glucokinase: glk (MAALD49_15960).
(2) alpha-D-Glucose 6-phosphate <=> D-Fructose 6-phosphate (R13199, EC 5.3.1.9). Catalysed by glucose-6-phosphate isomerase: pgi (MAALD49_06430).
(3) D-Fructose 6-phosphate => D-Fructose 1,6-bisphosphate. ATP + D-Fructose 6-phosphate <=> ADP + D-Fructose 1,6-bisphosphate (R00756, EC 2.7.1.11). Catalysed by ATP-dependent phosphofructokinase / diphosphate-dependent phosphofructokinase: pfp (MAALD49_09470).
(4) D-Fructose 1,6-bisphosphate <=> Glycerone phosphate + D-Glyceraldehyde 3-phosphate (R01068, EC 4.1.2.13). Catalysed by fructose-bisphosphate aldolase, class I: MAALD49_22780; fructose-bisphosphate aldolase, class II: MAALD49_30280.
(5) Glycerone phosphate <=> D-Glyceraldehyde 3-phosphate. D-Glyceraldehyde 3-phosphate <=> Glycerone phosphate (R01015, EC 5.3.1.1). Catalysed by triosephosphate isomerase (TIM): tpiA (MAALD49_33090).
(6) D-Glyceraldehyde 3-phosphate <=> 3-Phospho-D-glyceroyl phosphate. D-Glyceraldehyde 3-phosphate + Orthophosphate + NAD+ <=> 3-Phospho-D-glyceroyl phosphate + NADH + H+ (R01061, EC 1.2.1.12). Catalysed by glyceraldehyde 3-phosphate dehydrogenase (phosphorylating): MAALD49_14950, gap (MAALD49_15940).
(7) 3-Phospho-D-glyceroyl phosphate <=> 3-Phospho-D-glycerate. ATP + 3-Phospho-D-glycerate <=> ADP + 3-Phospho-D-glyceroyl phosphate (R01512, EC 2.7.2.3). Catalysed by phosphoglycerate kinase: pgk (MAALD49_30290).
(8) 3-Phospho-D-glycerate <=> 2-Phospho-D-glycerate. 2-Phospho-D-glycerate <=> 3-Phospho-D-glycerate (R01518, EC 5.4.2.12). Catalysed by 2,3-bisphosphoglycerate-independent phosphoglycerate mutase: gpmI (MAALD49_32250).
(9) 2-Phospho-D-glycerate <=> Phosphoenolpyruvate. 2-Phospho-D-glycerate <=> Phosphoenolpyruvate + H2O (R00658, EC 4.2.1.11). Catalysed by enolase 1/2/3: eno (MAALD49_24030).
(10) Phosphoenolpyruvate => Pyruvate. ATP + Pyruvate <=> ADP + Phosphoenolpyruvate (R00200, EC 2.7.1.40). Catalysed by pyruvate kinase: MAALD49_01310, pykA (MAALD49_15930).

Pyruvate oxidation, pyruvate => acetyl-CoA (module M00307, complete in this genome):
(1) Pyruvate + Thiamin diphosphate => 2-(alpha-Hydroxyethyl)thiamine diphosphate. Pyruvate + Thiamin diphosphate <=> 2-(alpha-Hydroxyethyl)thiamine diphosphate + CO2 (R00014, EC 1.2.4.1). Catalysed by pyruvate dehydrogenase E1 component: aceE (MAALD49_32810).
(2) 2-(alpha-Hydroxyethyl)thiamine diphosphate + Enzyme N6-(lipoyl)lysine <=> [Dihydrolipoyllysine-residue acetyltransferase] S-acetyldihydrolipoyllysine + Thiamin diphosphate (R03270, EC 1.2.4.1). Catalysed by pyruvate dehydrogenase E1 component: aceE.
(3) [Dihydrolipoyllysine-residue acetyltransferase] S-acetyldihydrolipoyllysine <=> Acetyl-CoA + Enzyme N6-(dihydrolipoyl)lysine. Acetyl-CoA + Enzyme N6-(dihydrolipoyl)lysine <=> CoA + [Dihydrolipoyllysine-residue acetyltransferase] S-acetyldihydrolipoyllysine (R02569, EC 2.3.1.12). Catalysed by pyruvate dehydrogenase E2 component (dihydrolipoyllysine-residue acetyltransferase): aceF (MAALD49_32800).
Alternative to steps 1-3: Pyruvate => Acetyl-CoA. Pyruvate + CoA + NAD+ <=> Acetyl-CoA + CO2 + NADH + H+ (R00209, EC 1.2.1.104). Catalysed by pyruvate dehydrogenase E1 component: aceE; dihydrolipoyl dehydrogenase: lpdG (MAALD49_21810), MAALD49_34650; pyruvate dehydrogenase E2 component (dihydrolipoyllysine-residue acetyltransferase): aceF. Alternatively: 2 Reduced ferredoxin + Acetyl-CoA + CO2 + 2 H+ <=> 2 Oxidized ferredoxin + Pyruvate + CoA (R01196, EC 1.2.7.1). Catalysed by pyruvate-ferredoxin/flavodoxin oxidoreductase: nifJ (MAALD49_36140). Alternatively: Pyruvate + CoA + Oxidized flavodoxin <=> Acetyl-CoA + CO2 + Reduced flavodoxin (R10866, EC 1.2.8.1). Catalysed by pyruvate-ferredoxin/flavodoxin oxidoreductase: nifJ.
(4) Enzyme N6-(dihydrolipoyl)lysine <=> Enzyme N6-(lipoyl)lysine. Enzyme N6-(dihydrolipoyl)lysine + NAD+ <=> Enzyme N6-(lipoyl)lysine + NADH + H+ (R07618, EC 1.8.1.4). Catalysed by dihydrolipoyl dehydrogenase: lpdG, MAALD49_34650.

Further reactions:
Oxaloacetate => Phosphoenolpyruvate. ATP + Oxaloacetate <=> ADP + Phosphoenolpyruvate + CO2 (R00341, EC 4.1.1.49). Catalysed by phosphoenolpyruvate carboxykinase (ATP): pckA (MAALD49_37340).
beta-D-Glucose => beta-D-Glucose 6-phosphate. ATP + beta-D-Glucose <=> ADP + beta-D-Glucose 6-phosphate (R01600, EC 2.7.1.2). Catalysed by glucokinase: glk.
alpha-D-Glucose 6-phosphate <=> beta-D-Glucose 6-phosphate (R02739, EC 5.1.3.15, 5.3.1.9). Catalysed by glucose-6-phosphate 1-epimerase: MAALD49_18460; glucose-6-phosphate isomerase: pgi.
alpha-D-Glucose 6-phosphate <=> beta-D-Fructose 6-phosphate (R02740, EC 5.3.1.9). Catalysed by glucose-6-phosphate isomerase: pgi.
D-Fructose 6-phosphate <=> D-Fructose 1,6-bisphosphate. Diphosphate + D-Fructose 6-phosphate <=> Orthophosphate + D-Fructose 1,6-bisphosphate (R00764, EC 2.7.1.90). Catalysed by ATP-dependent phosphofructokinase / diphosphate-dependent phosphofructokinase: pfp.
Pyruvate <=> Phosphoenolpyruvate. ATP + Pyruvate + H2O <=> AMP + Phosphoenolpyruvate + Orthophosphate (R00199, EC 2.7.9.2). Catalysed by pyruvate, water dikinase: ppsA (MAALD49_15410).
Acetate => Acetyl-CoA. ATP + Acetate + CoA <=> AMP + Diphosphate + Acetyl-CoA (R00235, EC 6.2.1.1). Catalysed by acetyl-CoA synthetase: acsA (MAALD49_10910), MAALD49_12140.
Acetaldehyde <=> Acetate. Acetaldehyde + NAD+ + H2O <=> Acetate + NADH + H+ (R00710, EC 1.2.1.3). Catalysed by aldehyde dehydrogenase (NAD+): putA (MAALD49_20340).
Acetaldehyde <=> Acetate. Acetaldehyde + NADP+ + H2O <=> Acetate + NADPH + H+ (R00711, EC 1.2.1.-). Catalysed by aldehyde dehydrogenase: exaC (MAALD49_33580).
Ethanol <=> Acetaldehyde. Ethanol + NADP+ <=> Acetaldehyde + NADPH + H+ (R00746, EC 1.1.1.2). Catalysed by alcohol dehydrogenase (NADP+): MAALD49_20900.
Ethanol <=> Acetaldehyde. Ethanol + NAD+ <=> Acetaldehyde + NADH + H+ (R00754, EC 1.1.1.1). Catalysed by S-(hydroxymethyl)glutathione dehydrogenase / alcohol dehydrogenase: adhC (MAALD49_02700), frmA (MAALD49_40570).
D-Glucose 1-phosphate <=> alpha-D-Glucose 6-phosphate (R00959, EC 5.4.2.2). Catalysed by phosphomannomutase / phosphoglucomutase: MAALD49_35430.
Ethanol <=> Acetaldehyde. Ethanol + 2 Ferricytochrome c <=> 2 Ferrocytochrome c + Acetaldehyde + 2 H+ (R05198, EC 1.1.2.8). Catalysed by alcohol dehydrogenase (cytochrome c): MAALD49_33590, exaA (MAALD49_33620).

Modules complete in this genome:
Glycolysis, core module involving three-carbon compounds (M00002)
Glycolysis (Embden-Meyerhof pathway), glucose => pyruvate (M00001)
Pyruvate oxidation, pyruvate => acetyl-CoA (M00307)
